EMBL GEMs Pedobacter heparinus DSM 2366: Valine, leucine, and isoleucine metabolism
Organism: Pedobacter heparinus DSM 2366
20 reactions and 18 genes.
The model file names no subsystems; reactions are grouped by the subsystem or pathway that their identifiers have in BiGG, VMH, KEGG or MetaCyc, so a group may be only a fragment of its pathway.

1. 3-hydroxyisobutyryl-CoA hydrolase (3HBCOAHL), EC 3.1.2.4
   H2O + (S)-3-Hydroxyisobutyryl-CoA => CoA + H+ + 3-Hydroxy-2-methylpropanoate  (cytosol)

2. Acetolactate synthase (ACLS), EC 2.2.1.6
   H+ + 2 Pyruvate => (S)-2-Acetolactate + CO2  (cytosol)
   Genes: WP_015809222.1 and WP_015809223.1

3. Ketol-acid reductoisomerase (2,3-dihydroxy-3-methylbutanoate) (KARA1), EC 1.1.1.86
   (R)-2,3-Dihydroxy-3-methylbutanoate + NADP+ <=> (S)-2-Acetolactate + H+ + NADPH  (cytosol)
   Genes: WP_015809225.1

4. Acyl CoA dehydrogenase  isobutyryl CoA (ACOADH2), EC 1.3.99.2
   O2 + 2 Isobutyryl-CoA => 2 H2O + 2 2-Methylprop-2-enoyl-CoA  (cytosol)
   Genes: WP_012781005.1 or WP_015809522.1

5. Dihydroxy-acid dehydratase (2,3-dihydroxy-3-methylbutanoate) (DHAD1), EC 4.2.1.9
   (R)-2,3-Dihydroxy-3-methylbutanoate => 3-Methyl-2-oxobutanoate + H2O  (cytosol)
   Genes: WP_015808132.1 or WP_015809221.1

6. 2-isopropylmalate synthase (IPPS), EC 2.3.3.13
   3-Methyl-2-oxobutanoate + Acetyl-CoA + H2O => 3-Carboxy-3-hydroxy-4-methylpentanoate + CoA + H+  (cytosol)
   Genes: WP_015809227.1 or WP_015809230.1

7. 2-isopropylmalate hydratase (IPPMIb), EC 4.2.1.33
   2-Isopropylmaleate + H2O <=> 3-Carboxy-3-hydroxy-4-methylpentanoate  (cytosol)
   Genes: WP_015809228.1 or (WP_015809228.1 and WP_015809229.1)

8. Valine dehydrogenase (VALDHr), EC 1.4.1.23, 1.4.1.9
   H2O + NAD+ + L-Valine <=> 3-Methyl-2-oxobutanoate + H+ + NADH + Ammonium  (cytosol)
   Genes: WP_012781558.1

9. Valine transaminase (VALTA), EC 2.6.1.6
   2-Oxoglutarate + L-Valine <=> 3-Methyl-2-oxobutanoate + L-Glutamate  (cytosol)
   Genes: WP_012780438.1 or WP_015807863.1 or WP_015809220.1

10. Isoleucine transaminase (ILETA), EC 2.6.1.42
   2-Oxoglutarate + L-Isoleucine <=> (S)-3-Methyl-2-oxopentanoate + L-Glutamate  (cytosol)
   Genes: WP_012780438.1 or WP_015807863.1 or WP_015809220.1

11. Leucine transaminase (LEUTA), EC 2.6.1.67
   2-Oxoglutarate + L-Leucine <=> 4-Methyl-2-oxopentanoate + L-Glutamate  (cytosol)
   Genes: WP_012780438.1 or WP_015807863.1

12. Leucine transaminase (irreversible) (LEUTAi), EC 2.6.1.67
   4-Methyl-2-oxopentanoate + L-Glutamate => 2-Oxoglutarate + L-Leucine  (cytosol)
   Genes: WP_015809220.1

13. L leucine dehydrogenase (LLEUDr), EC 1.4.1.9
   H2O + L-Leucine + NAD+ <=> 4-Methyl-2-oxopentanoate + H+ + NADH + Ammonium  (cytosol)
   Genes: WP_012781558.1

14. 3-isopropylmalate dehydrogenase (IPMD), EC 1.1.1.85
   3-Carboxy-2-hydroxy-4-methylpentanoate + NAD+ => 3-Carboxy-4-methyl-2-oxopentanoate + H+ + NADH  (cytosol)
   Genes: WP_015809231.1

15. 2-Oxo-4-methyl-3-carboxypentanoate decarboxylation (OMCDC), EC 1.1.1.85
   3-Carboxy-4-methyl-2-oxopentanoate + H+ => 4-Methyl-2-oxopentanoate + CO2  (cytosol)
   Genes: none (spontaneous)

16. 3-isopropylmalate dehydratase (IPPMIa), EC 4.2.1.33
   3-Carboxy-2-hydroxy-4-methylpentanoate <=> 2-Isopropylmaleate + H2O  (cytosol)
   Genes: WP_015809228.1 or (WP_015809228.1 and WP_015809229.1)

17. L-threonine deaminase (THRD_L), EC 4.3.1.19
   L-Threonine => 2-Oxobutanoate + Ammonium  (cytosol)
   Genes: WP_012780418.1 or WP_015809232.1

18. 2-aceto-2-hydroxybutanoate synthase (ACHBS), EC 2.2.1.6
   2-Oxobutanoate + H+ + Pyruvate => (S)-2-Aceto-2-hydroxybutanoate + CO2  (cytosol)
   Genes: WP_015809222.1 and WP_015809223.1

19. Ketol-acid reductoisomerase (2-Acetolactate) (KARA2), EC 1.1.1.86
   (S)-2-Aceto-2-hydroxybutanoate + H+ + NADPH <=> (R)-2,3-Dihydroxy-3-methylpentanoate + NADP+  (cytosol)
   Genes: WP_015809225.1

20. Dihydroxy-acid dehydratase (2,3-dihydroxy-3-methylpentanoate) (DHAD2), EC 4.2.1.9
   (R)-2,3-Dihydroxy-3-methylpentanoate => (S)-3-Methyl-2-oxopentanoate + H2O  (cytosol)
   Genes: WP_015808132.1 or WP_015809221.1